# Ketogluconate Metabolism (SMP0473676)

Organism: Escherichia coli S88
Category: Metabolite Pathway / Metabolic
Propagated by homology from SMP0002017

## Summary
The ketogluconate metabolism starts with the degradation of 2,5-didehydro-D-gluconate either through a NADPH dependent 2,5-diketo-D-gluconate reductase resulting in the release of a NADP and 5-dehydro-D-gluconate or through a NADPH dependent 2,5-diketo-D-gluconate reductase protein complex resulting in the release of a NADP and a 2-keto-L-gulonate. The 2-keto-L-gulonate interacts with a NADPH 2-keto-L-gulonate reductase resulting in a NADP and a L-idonate. The L-idonate interacts with a NADP L-idonate 5-dehydrogenase resulting in the release of hydrogen ion, a NADPH and a 5-dehydro-D-gluconate. The 5-dehydro-D-gluconate interacts with a NADPH driven 5-keto-D-gluconate 5-reductase resulting in the release of a NADP and a D-gluconate. The other way to produce D-gluconate is by having 2,5-Didehydro-D-gluconate interacting with a NADPH and hydrogen ion resulting in the release of a NADP and a 2-keto-D-gluconate which then interact with NADPH a 2-keto-D-gluconate reductase resulting in a NADP and a D-gluconate The D-gluconate is phosphorylated by an ATP driven D-gluconate kinase resulting in a ADP, a hydrogen ion and a D-gluconate 6-phosphate. This compound can either join the Entner-Doudoroff pathway or be metabolized by a NADP dependent 6-phosphogluconate dehydrogenase resulting in a NADPH, a carbon dioxide and a D-ribulose 5-phosphate. The Entner-doudoroff pathway is dehydrated by a phosphogluconate dehydratase resulting in a water molecule and a 2-dehydro-3-deoxy-D-gluconate 6-phosphate. This compound then interacts with a 2-keto-3-deoxygluconate 6-phosphate aldolase resulting in a D-glyceraldehyde 3-phosphate and a pyruvic acid. The d-glyceraldehyde 3-phosphate is incorporated into a glycolysis while the pyruvic acid is decarboxylated into acetyl CoA

## Reactions among these elements
1. gluconate 6-phosphate => Water + 2-Keto-3-deoxy-6-phosphogluconic acid; catalysed by phosphogluconate dehydratase
2. 2-Keto-L-gluconate + NADPH + Hydrogen Ion => Gluconic acid + NADP; catalysed by  2,3-diketo-L-gulonate reductase
3. L-Idonate + NADP => Hydrogen Ion + NADPH + 5-Keto-D-gluconate; catalysed by L-idonate 5-dehydrogenase

## Proteins
2,5-diketo-D-gluconic acid reductase A; 2,5-diketo-D-gluconic acid reductase B; Glyoxylate/hydroxypyruvate reductase B; L-idonate 5-dehydrogenase; 2,3-diketo-L-gulonate reductase; Thermosensitive gluconokinase; Phosphogluconate dehydratase; KHG/KDPG aldolase; 6-phosphogluconate dehydrogenase, decarboxylating; Gluconate 5-dehydrogenase

## Genes in the diagram
dkgA, dkgB, ghrB, idnD, dlgD, idnK, edd, eda, gnd, idnO

## Compounds and other labels in the diagram
2,5-Diketo-D-gluconate; 2-Keto-3-deoxy-6-phosphogluconic acid; 2-Keto-L-gluconate; 5-Keto-D-gluconate; Adenosine diphosphate; Adenosine triphosphate; Carbon dioxide; D-Glyceraldehyde 3-phosphate; D-Ribulose 5-phosphate; gluconate 6-phosphate; Gluconic acid; Hydrogen Ion; L-Idonate; NADP; NADPH; Pyruvic acid; Water

## References
PMID 9278503, PMID 16738553, PMID 10427017, PMID 6255418, PMID 8041620, PMID 7610040, PMID 14718529, PMID 1624451, PMID 8344525, PMID 9097040